histone modification pathway
Canis lupus familiaris, Rat Genome Database Pathway Ontology annotations

The tails of histone proteins are subject to a wide array of modifications of which methylation and acetylation have been more thoroughly documented. The modified residues are recognized by particular proteins or readers, in turn acting upon their targets. The modifications are rendered reversible by the enzymes that carry out the reaction in the opposite direction, also referred to as erasers.

Identifier: PW:0001338
Parent terms: is a chromatin modification pathway; part of S-adenosylmethionine homeostasis pathway
Evidence codes: ISO sequence orthology

Genes annotated directly (169):
- AEBP2: ISO PMID:24148750
- APLF (aprataxin and PNKP like factor): ISO PMID:23288364
- ASF1A: ISO PMID:23288364
- ASF1B: ISO PMID:23288364
- ASH1L: ISO PMID:23200123
- ASH2L: ISO PMID:22663077
- BAP1: ISO PMID:24647359
- BIRC5: ISO PMID:23642229
- BMI1: ISO PMID:23473600
- BPTF: ISO PMID:23642229
- BRCC3: ISO PMID:24647359
- BRD1: ISO PMID:24686119
- BRD2: ISO PMID:24686119
- BRD3: ISO PMID:24686119
- BRD4: ISO PMID:24686119
- BRD7: ISO PMID:24686119
- BRDT: ISO PMID:24686119
- BRF1: ISO PMID:23642229
- CARM1: ISO PMID:24583552
- CBX2: ISO PMID:23473600
- CBX4: ISO PMID:23473600
- CBX5: ISO PMID:23642229
- CBX6 (chromobox 6): ISO PMID:23473600
- CBX7: ISO PMID:23473600
- CBX8: ISO PMID:23473600
- CHAF1A: ISO PMID:23288364
- CHAF1B: ISO PMID:23288364
- CHD1: ISO PMID:23642229
- CREBBP: ISO PMID:21151613
- CXXC1 (CXXC finger protein 1): ISO PMID:22663077
- DAXX: ISO PMID:23288364
- DOT1L: ISO PMID:23200123
- DPF3: ISO PMID:23642229
- DPY30 (dpy-30 histone methyltransferase complex regulatory subunit): ISO PMID:22663077
- EHMT1: ISO PMID:23200123
- EHMT2: ISO PMID:23200123
- EP300: ISO PMID:21151613
- EZH2 (enhancer of zeste 2 polycomb repressive complex 2 subunit): ISO PMID:23200123
- H2AX: ISO PMID:24614311
- H2AZ1 (H2A.Z variant histone 1): ISO PMID:24696452
- H3-3A: ISO PMID:24614311
- HAT1: ISO PMID:21151613
- HCFC1: ISO PMID:22663077
- HDAC1: ISO PMID:21151613
- HDAC10: ISO PMID:21151613
- HDAC11 (histone deacetylase 11): ISO PMID:21151613
- HDAC2: ISO PMID:21151613
- HDAC3: ISO PMID:21151613
- HDAC4: ISO PMID:21151613
- HDAC5: ISO PMID:21151613
- HDAC6: ISO PMID:21151613
- HDAC7: ISO PMID:21151613
- HDAC8 (histone deacetylase 8): ISO PMID:21151613
- HDAC9: ISO PMID:21151613
- HIRA (histone cell cycle regulator): ISO PMID:23288364
- HJURP: ISO PMID:23288364
- ING2: ISO PMID:23642229
- JMJD1C: ISO PMID:23200123
- KAT2A (lysine acetyltransferase 2A): ISO PMID:21151613
- KAT2B: ISO PMID:21151613
- KAT5: ISO PMID:21151613
- KAT6A: ISO PMID:21151613
- KAT6B: ISO PMID:21151613
- KAT7: ISO PMID:21151613
- KAT8: ISO PMID:21151613
- KDM1A: ISO PMID:23200123
- KDM1B: ISO PMID:23200123
- KDM2A: ISO PMID:23200123
- KDM2B: ISO PMID:23200123
- KDM3A: ISO PMID:23200123
- KDM3B: ISO PMID:23200123
- KDM4A: ISO PMID:23200123
- KDM4B: ISO PMID:23200123
- KDM4C: ISO PMID:23200123
- KDM5A: ISO PMID:23200123
- KDM5B (lysine demethylase 5B): ISO PMID:23200123
- KDM5C: ISO PMID:23200123
- KDM6A: ISO PMID:22663077
- KDM6B: ISO PMID:23200123
- KDM7A: ISO PMID:23200123
- KDM8: ISO PMID:23200123
- KMT2A: ISO PMID:22663077
- KMT2B: ISO PMID:22663077
- KMT2C: ISO PMID:22663077
- KMT2D: ISO PMID:22663077
- KMT2E: ISO PMID:23200123
- KMT5B: ISO PMID:23200123
- KMT5C: ISO PMID:23200123
- L3MBTL1: ISO PMID:23642229
- LBR: ISO PMID:24035451
- LOC485121 (lysine-specific demethylase 4D): ISO PMID:23200123
- MACROH2A1: ISO PMID:24696452
- MACROH2A2: ISO PMID:24696452
- MCPH1: ISO PMID:23642229
- MDC1: ISO PMID:23642229
- MEN1: ISO PMID:22663077
- MYSM1: ISO PMID:24647359
- NAP1L1: ISO PMID:23288364
- NASP: ISO PMID:23288364
- NCOA6 (nuclear receptor coactivator 6): ISO PMID:22663077
- NSD1: ISO PMID:23200123
- NSD3: ISO PMID:23200123
- ORC1: ISO PMID:23642229
- PAGR1: ISO PMID:22663077
- PAXIP1 (PAX interacting protein 1): ISO PMID:22663077
- PBRM1: ISO PMID:24686119
- PCGF1: ISO PMID:23473600
- PCGF2: ISO PMID:23473600
- PCGF3: ISO PMID:23473600
- PCGF5: ISO PMID:23473600
- PCGF6: ISO PMID:23473600
- PHC1: ISO PMID:23473600
- PHC2: ISO PMID:23473600
- PHC3 (polyhomeotic homolog 3): ISO PMID:23473600
- PHF1: ISO PMID:23642229
- PHF19 (PHD finger protein 19): ISO PMID:23642229
- PHF2: ISO PMID:23200123
- PHF8: ISO PMID:23200123
- PRDM16: ISO PMID:23200123
- PRDM2: ISO PMID:23200123
- PRDM6: ISO PMID:23200123
- PRDM8: ISO PMID:23200123
- PRMT1: ISO PMID:24583552
- PRMT2: ISO PMID:24583552
- PRMT5: ISO PMID:24583552
- PRMT6: ISO PMID:24583552
- PRMT7 (protein arginine methyltransferase 7): ISO PMID:24583552
- RAG2: ISO PMID:23642229
- RBBP5: ISO PMID:22663077
- RING1: ISO PMID:23473600
- RNF2: ISO PMID:23473600
- SETD1A (SET domain containing 1A, histone lysine methyltransferase): ISO PMID:22663077
- SETD1B: ISO PMID:22663077
- SETD2: ISO PMID:23200123
- SETD7: ISO PMID:23200123
- SETDB1: ISO PMID:23200123
- SGF29: ISO PMID:23642229
- SIRT1: ISO PMID:21151613
- SIRT2: ISO PMID:21151613
- SIRT3: ISO PMID:21151613
- SIRT4: ISO PMID:21151613
- SIRT5: ISO PMID:21151613
- SIRT6: ISO PMID:21151613
- SIRT7: ISO PMID:21151613
- SMARCA2: ISO PMID:24686119
- SMARCA4 (SWI/SNF related, matrix associated, actin dependent regulator of chromatin, subfamily a, member 4): ISO PMID:24686119
- SMYD1 (SET and MYND domain containing 1): ISO PMID:23200123
- SMYD2: ISO PMID:23200123
- SMYD3: ISO PMID:23200123
- SPIN1: ISO PMID:24035451
- SSRP1: ISO PMID:23288364
- SUPT16H: ISO PMID:23288364
- SUV39H1: ISO PMID:23200123
- SUV39H2: ISO PMID:23200123
- TAF1: ISO PMID:23642229
- TDRD3: ISO PMID:23211769
- TP53BP1: ISO PMID:23642229
- TRIM24 (tripartite motif containing 24): ISO PMID:23642229
- TRIM33: ISO PMID:23642229
- UHRF1: ISO PMID:23642229
- USP12 (ubiquitin specific peptidase 12): ISO PMID:24647359
- USP16: ISO PMID:24647359
- USP21: ISO PMID:24647359
- USP22: ISO PMID:24647359
- USP3 (ubiquitin specific peptidase 3): ISO PMID:24647359
- USP44: ISO PMID:24647359
- WDR5: ISO PMID:22663077
- WDR82: ISO PMID:22663077
- YWHAZ (tyrosine 3-monooxygenase/tryptophan 5-monooxygenase activation protein zeta): ISO PMID:23642229
